Peptidoglycan biosynthesis in Sinorhizobium americanum

Class: Cell wall biogenesis. Proteins placed by automatic annotation (unreviewed entries).

Member: D-alanine--D-alanine ligase (EC 6.3.2.4). Genes: ddl (SAMCFNEI73_Ch2459, A0A1L3LNR2)
  2 D-alanine + ATP = D-alanyl-D-alanine + ADP + phosphate + H(+) [RHEA:11224]
Member: UDP-N-acetylmuramate dehydrogenase (EC 1.3.1.98). Genes: murB (SAMCFNEI73_Ch2460, A0A1L3LNS8)
  UDP-N-acetyl-alpha-D-muramate + NADP(+) = UDP-N-acetyl-3-O-(1-carboxyvinyl)-alpha-D-glucosamine + NADPH + H(+) [RHEA:12248]
Member: glutamate racemase (EC 5.1.1.3). Genes: murI (SAMCFNEI73_Ch2019, A0A1L3LMI8)
  L-glutamate = D-glutamate [RHEA:12813]
Member: UDP-N-acetylmuramoyl-L-alanine--D-glutamate ligase (EC 6.3.2.9). Genes: murD (SAMCFNEI73_Ch2464, A0A1L3LNZ4)
  UDP-N-acetyl-alpha-D-muramoyl-L-alanine + D-glutamate + ATP = UDP-N-acetyl-alpha-D-muramoyl-L-alanyl-D-glutamate + ADP + phosphate + H(+) [RHEA:16429]
Member: UDP-N-acetylglucosamine 1-carboxyvinyltransferase (EC 2.5.1.7). Genes: murA (SAMCFNEI73_Ch0578, A0A1L3LIN3)
  phosphoenolpyruvate + UDP-N-acetyl-alpha-D-glucosamine = UDP-N-acetyl-3-O-(1-carboxyvinyl)-alpha-D-glucosamine + phosphate [RHEA:18681]
Member: UDP-N-acetylmuramate--L-alanine ligase (EC 6.3.2.8). Genes: murC (SAMCFNEI73_Ch2461, A0A1L3LNR5)
  UDP-N-acetyl-alpha-D-muramate + L-alanine + ATP = UDP-N-acetyl-alpha-D-muramoyl-L-alanine + ADP + phosphate + H(+) [RHEA:23372]
Member: UDP-N-acetylmuramoyl-L-alanyl-D-glutamate--2,6-diaminopimelate ligase (EC 6.3.2.13). Genes: murE (SAMCFNEI73_Ch2467, A0A1L3LNX4)
  UDP-N-acetyl-alpha-D-muramoyl-L-alanyl-D-glutamate + meso-2,6-diaminopimelate + ATP = UDP-N-acetyl-alpha-D-muramoyl-L-alanyl-gamma-D-glutamyl-meso-2,6-diaminopimelate + ADP + phosphate + H(+) [RHEA:23676]
Member: peptidoglycan glycosyltransferase (EC 2.4.99.28). Genes: pbpG (SAMCFNEI73_Ch0158, A0A1L3LHA8), pbpG (SAMCFNEI73_Ch0575, A0A1L3LIR6), pbpF (SAMCFNEI73_Ch1082, A0A1L3LJX3), mrcA (SAMCFNEI73_Ch1449, A0A1L3LL12), mtgA (SAMCFNEI73_Ch3650, A0A1L3LS35), pbpC (SAMCFNEI73_pC0893, A0A1L3LWX5)
  [GlcNAc-(1->4)-Mur2Ac(oyl-L-Ala-gamma-D-Glu-L-Lys-D-Ala-D-Ala)](n)-di-trans,octa-cis-undecaprenyl diphosphate + beta-D-GlcNAc-(1->4)-Mur2Ac(oyl-L-Ala-gamma-D-Glu-L-Lys-D-Ala-D-Ala)-di-trans,octa-cis-undecaprenyl diphosphate = [GlcNAc-(1->4)-Mur2Ac(oyl-L-Ala-gamma-D-Glu-L-Lys-D-Ala-D-Ala)](n+1)-di-trans,octa-cis-undecaprenyl diphosphate + di-trans,octa-cis-undecaprenyl diphosphate + H(+) [RHEA:23708]
Member: UDP-N-acetylmuramoyl-tripeptide--D-alanyl-D-alanine ligase (EC 6.3.2.10). Genes: murF (SAMCFNEI73_Ch2466, A0A1L3LNT2)
  D-alanyl-D-alanine + UDP-N-acetyl-alpha-D-muramoyl-L-alanyl-gamma-D-glutamyl-meso-2,6-diaminopimelate + ATP = UDP-N-acetyl-alpha-D-muramoyl-L-alanyl-gamma-D-glutamyl-meso-2,6-diaminopimeloyl-D-alanyl-D-alanine + ADP + phosphate + H(+) [RHEA:28374]
Member: phospho-N-acetylmuramoyl-pentapeptide-transferase (EC 2.7.8.13). Genes: mraY (SAMCFNEI73_Ch2465, A0A1L3LNT7)
  UDP-N-acetyl-alpha-D-muramoyl-L-alanyl-gamma-D-glutamyl-meso-2,6-diaminopimeloyl-D-alanyl-D-alanine + di-trans,octa-cis-undecaprenyl phosphate = di-trans,octa-cis-undecaprenyl diphospho-N-acetyl-alpha-D-muramoyl-L-alanyl-D-glutamyl-meso-2,6-diaminopimeloyl-D-alanyl-D-alanine + UMP [RHEA:28386]
Member: undecaprenyldiphospho-muramoylpentapeptide beta-N-acetylglucosaminyltransferase (EC 2.4.1.227). Genes: murG (SAMCFNEI73_Ch2462, A0A1L3LNT0)
  di-trans,octa-cis-undecaprenyl diphospho-N-acetyl-alpha-D-muramoyl-L-alanyl-D-glutamyl-meso-2,6-diaminopimeloyl-D-alanyl-D-alanine + UDP-N-acetyl-alpha-D-glucosamine = di-trans,octa-cis-undecaprenyl diphospho-[N-acetyl-alpha-D-glucosaminyl-(1->4)]-N-acetyl-alpha-D-muramoyl-L-alanyl-D-glutamyl-meso-2,6-diaminopimeloyl-D-alanyl-D-alanine + UDP + H(+) [RHEA:31227]
Other members. Genes: SAMCFNEI73_Ch0063 (A0A1L3LH94), murJ (SAMCFNEI73_Ch0407, A0A1L3LI10), SAMCFNEI73_Ch0817 (A0A1L3LJ64), SAMCFNEI73_Ch0818 (A0A1L3LJ71), SAMCFNEI73_Ch1024 (A0A1L3LJQ7), SAMCFNEI73_Ch0961 (A0A1L3LJT5), SAMCFNEI73_Ch1154 (A0A1L3LK47), SAMCFNEI73_Ch1276 (A0A1L3LKH0), SAMCFNEI73_Ch1405 (A0A1L3LKV1), SAMCFNEI73_Ch1981 (A0A1L3LME6), dacD (SAMCFNEI73_Ch1995, A0A1L3LME9), SAMCFNEI73_Ch2082 (A0A1L3LMP6), SAMCFNEI73_Ch2496 (A0A1L3LNW6), SAMCFNEI73_Ch2943 (A0A1L3LQ65), SAMCFNEI73_Ch3051 (A0A1L3LQI9), SAMCFNEI73_Ch3586 (A0A1L3LS00), SAMCFNEI73_pC0088 (A0A1L3LUR5), SAMCFNEI73_pC0359 (A0A1L3LVI4), SAMCFNEI73_pC0562 (A0A1L3LW76), SAMCFNEI73_pC1975 (A0A1L3M019)
